Methylglyoxal degradation in Toxoplasma gondii

Class: Secondary metabolite metabolism. Proteins placed by automatic annotation (unreviewed entries).

Sub-pathway: (R)-lactate from methylglyoxal
Step 1 of 2: lactoylglutathione lyase (EC 4.4.1.5). Genes: TGRH88_062270 (A0A7J6JV59)
  (R)-S-lactoylglutathione = methylglyoxal + glutathione [RHEA:19069]
